DNA replication in Mycobacterium [tuberculosis] TKK-01-0051

Class: Genetic information processing. Proteins placed by automatic annotation (unreviewed entries).

Member: ribonucleoside-diphosphate reductase (EC 1.17.4.1). Genes: K875_01813 (A0A051U5F5), K875_01822 (A0A051U793)
  a 2'-deoxyribonucleoside 5'-diphosphate + [thioredoxin]-disulfide + H2O = a ribonucleoside 5'-diphosphate + [thioredoxin]-dithiol [RHEA:23252]
